# Caprolactam degradation - Polystyrenella longa
KEGG pathway plon00930
Organism: Polystyrenella longa (Prokaryotes > Bacteria > Planctomycetota > Polystyrenella)
Genes are placed on KEGG's reference pathway by orthology. The organism may not use every step.
Only part of this genome's gene assignments is listed here.
Class: Metabolism > Xenobiotics biodegradation and metabolism

Reactions
epsilon-Caprolactone => 6-Hydroxyhexanoic acid. epsilon-Caprolactone + H2O <=> 6-Hydroxyhexanoic acid (R03751, EC 3.1.1.17). Catalysed by gluconolactonase: gnl_1 (Pla110_05460), gnl_2 (Pla110_21160), gnl_3 (Pla110_36050).
5-Carboxy-2-pentenoyl-CoA => (3S)-3-Hydroxyadipyl-CoA. 5-Carboxy-2-pentenoyl-CoA + H2O <=> (3S)-3-Hydroxyadipyl-CoA (R06942, EC 4.2.1.17). Catalysed by 3-hydroxyacyl-CoA dehydrogenase / enoyl-CoA hydratase / 3-hydroxybutyryl-CoA epimerase / enoyl-CoA isomerase: fadB_1 (Pla110_18130), fadB_2 (Pla110_21470).
(3S)-3-Hydroxyadipyl-CoA => 3-Oxoadipyl-CoA. (3S)-3-Hydroxyadipyl-CoA + NAD+ <=> 3-Oxoadipyl-CoA + NADH + H+ (R06941, EC 1.1.1.35). Catalysed by 3-hydroxyacyl-CoA dehydrogenase / enoyl-CoA hydratase / 3-hydroxybutyryl-CoA epimerase / enoyl-CoA isomerase: fadB_1, fadB_2.
